superpathway of L-asparagine biosynthesis

Organism: Capsella grandiflora
Source: CgrandifloraCyc enzyme list, placed on PMN pathways by enzyme name (computationally predicted pathway/genome database)
The source copy stores no step order; order and directions below are inferred from shared metabolites.

Reactions in order:
[L-asparagine biosynthesis II]
1. ATP + L-aspartate + ammonium => diphosphate + AMP + L-asparagine + H+ (EC 6.3.1.1; ASNSYNA-RXN)
   enzyme: asparagine synthetase, encoded by Cagra.0917s0085, Cagra.1085s0035, Cagra.0447s0013, Cagra.0448s0057
[L-asparagine biosynthesis I]
2. ATP + L-aspartate + L-glutamine + H2O => AMP + diphosphate + L-asparagine + L-glutamate + H+ (EC 6.3.5.4; ASNSYNB-RXN)
   enzyme: L-aspartate:L-glutamine amido-ligase (AMP-forming), encoded by Cagra.0917s0085, Cagra.1085s0035, Cagra.0447s0013, Cagra.0448s0057

Genes (4): Cagra.0917s0085, Cagra.1085s0035, Cagra.0447s0013, Cagra.0448s0057

Identifier: PWY0-1325
Pathway class: L-asparagine Biosynthesis
Sub-pathways: L-asparagine biosynthesis II; L-asparagine biosynthesis I
Evidence in the reference record: computational

Summary (from the reference record of this pathway):
L-asparagine is synthesized in Escherichia coli from L-aspartate by either of two reactions, utilizing either L-glutamine or ammonia as the amino group donor. Both reactions are ATP driven and yield AMP and pyrophosphate.

The first reaction is catalyzed only by asparagine synthetase B, while the second reaction is catalyzed by both asparagine synthetase A and asparagine synthetase B,

Null mutations in both encoding genes, asnA and asnB, result in asparagine auxotrophy, as does a null mutation only in asnB under conditions of ammonia-limited growth. A null mutation only in asnA has no observable phenotype.

The only known role of asparagine in the metabolism of Escherichia coli is as a constituent of protein.

Review: Reitzer, L. (2004) "Biosynthesis of Glutamate, Aspartate, Asparagine, L-Alanine, and D-Alanine." EcoSal 3.6.1.3 [ECOSAL].
